Phosphatidylinositol signaling system - Haemaphysalis longicornis (longhorned tick)
KEGG pathway hlg04070
Organism: Haemaphysalis longicornis (longhorned tick) (Eukaryotes > Animals > other Arthropods > Chelicerates)
The steps and any description are KEGG's general ones. This genome's genes are matched to them by orthology.
Only part of this genome's gene assignments is listed here.
Class: Environmental Information Processing > Signal transduction

Reactions:
- 1-Phosphatidyl-D-myo-inositol => 1,2-Diacyl-sn-glycerol + Inositol 1-phosphate. 1-Phosphatidyl-D-myo-inositol + H2O <=> Inositol 1-phosphate + 1,2-Diacyl-sn-glycerol (R03332, EC 3.1.4.11). Catalysed by phosphatidylinositol phospholipase C, gamma-1: Sl (144155260); phosphatidylinositol phospholipase C, beta: Plc21c (144164194), Norpa (144164297).
- 1-Phosphatidyl-D-myo-inositol => 1-Phosphatidyl-1D-myo-inositol 4-phosphate. ATP + 1-Phosphatidyl-D-myo-inositol <=> ADP + 1-Phosphatidyl-1D-myo-inositol 4-phosphate (R03361, EC 2.7.1.67). Catalysed by phosphatidylinositol 4-kinase B: Fwd (144152177).
- 1-Phosphatidyl-D-myo-inositol 4,5-bisphosphate => D-myo-Inositol 1,4,5-trisphosphate + 1,2-Diacyl-sn-glycerol. 1-Phosphatidyl-D-myo-inositol 4,5-bisphosphate + H2O <=> D-myo-Inositol 1,4,5-trisphosphate + 1,2-Diacyl-sn-glycerol (R03435, EC 3.1.4.11). Catalysed by phosphatidylinositol phospholipase C, gamma-1: Sl; phosphatidylinositol phospholipase C, beta: Plc21c, Norpa.
- 1-Phosphatidyl-D-myo-inositol 4,5-bisphosphate => 1-Phosphatidyl-1D-myo-inositol 4-phosphate. 1-Phosphatidyl-D-myo-inositol 4,5-bisphosphate + H2O <=> 1-Phosphatidyl-1D-myo-inositol 4-phosphate + Orthophosphate (R04404, EC 3.1.3.36). Catalysed by synaptojanin: Synj (144162748).
- 1-Phosphatidyl-D-myo-inositol => 1-Phosphatidyl-1D-myo-inositol 3-phosphate. ATP + 1-Phosphatidyl-D-myo-inositol <=> ADP + 1-Phosphatidyl-1D-myo-inositol 3-phosphate (R03362, EC 2.7.1.137). Catalysed by phosphatidylinositol 3-kinase: Pi3k59f (144169922).
- 1-Phosphatidyl-D-myo-inositol 4,5-bisphosphate => Phosphatidylinositol-3,4,5-trisphosphate. ATP + 1-Phosphatidyl-D-myo-inositol 4,5-bisphosphate <=> ADP + Phosphatidylinositol-3,4,5-trisphosphate (R04545, EC 2.7.1.153). Catalysed by phosphatidylinositol-4,5-bisphosphate 3-kinase catalytic subunit alpha/beta/delta: 144144661.
- Phosphatidylinositol-3,4,5-trisphosphate => 1-Phosphatidyl-1D-myo-inositol 3,4-bisphosphate. Phosphatidylinositol-3,4,5-trisphosphate + H2O <=> 1-Phosphatidyl-1D-myo-inositol 3,4-bisphosphate + Orthophosphate (R09827, EC 3.1.3.36). Catalysed by synaptojanin: Synj.
- 1-Phosphatidyl-1D-myo-inositol 4-phosphate => 1,2-Diacyl-sn-glycerol + 1D-myo-Inositol 1,4-bisphosphate. 1-Phosphatidyl-1D-myo-inositol 4-phosphate + H2O <=> 1D-myo-Inositol 1,4-bisphosphate + 1,2-Diacyl-sn-glycerol (R10952, EC 3.1.4.11). Catalysed by phosphatidylinositol phospholipase C, gamma-1: Sl; phosphatidylinositol phospholipase C, beta: Plc21c, Norpa.

Other genes on the map:
- Itpr (144151864): inositol 1,4,5-triphosphate receptor type 1 [K04958]
